# D-Amino acid metabolism - Paraoerskovia sediminicola
KEGG pathway psek00470
Organism: Paraoerskovia sediminicola (Prokaryotes > Bacteria > Actinomycetota > Paraoerskovia)
Projected from a reference pathway through KEGG orthologs, so not all of it need apply to this organism.
Class: Metabolism > Metabolism of other amino acids

Reactions:
L-Alanine <=> D-Alanine (R00401, EC 5.1.1.1). Catalysed by alanine racemase: GCM125_04550.
D-Alanine => D-Alanyl-D-alanine. ATP + 2 D-Alanine <=> ADP + Orthophosphate + D-Alanyl-D-alanine (R01150, EC 6.3.2.4). Catalysed by D-alanine-D-alanine ligase: ddlA (GCM125_13570), GCM125_23940.
L-Aspartate <=> D-Aspartate (R00491, EC 5.1.1.13). Catalysed by aspartate racemase: GCM125_26990.
D-Glutamine => D-Glutamate. D-Glutamine + H2O <=> D-Glutamate + Ammonia (R01579, EC 3.5.1.2). Catalysed by phosphoribosylformylglycinamidine synthase subunit PurQ / glutaminase: purQ (GCM125_08810).
D-Glutamate => UDP-N-acetylmuramoyl-L-alanyl-D-glutamate. ATP + UDP-N-acetylmuramoyl-L-alanine + D-Glutamate <=> ADP + Orthophosphate + UDP-N-acetylmuramoyl-L-alanyl-D-glutamate (R02783, EC 6.3.2.9). Catalysed by UDP-N-acetylmuramoylalanine--D-glutamate ligase: murD (GCM125_31400).
L-Glutamate <=> D-Glutamate (R00260, EC 5.1.1.3). Catalysed by glutamate racemase: murI (GCM125_01520).
LL-2,6-Diaminoheptanedioate <=> meso-2,6-Diaminoheptanedioate (R02735, EC 5.1.1.7). Catalysed by diaminopimelate epimerase: dapF (GCM125_31720).
meso-2,6-Diaminoheptanedioate => L-Lysine. meso-2,6-Diaminoheptanedioate <=> L-Lysine + CO2 (R00451, EC 4.1.1.20). Catalysed by diaminopimelate decarboxylase: lysA (GCM125_22460).
